mite infestation
Mus musculus, Rat Genome Database disease ontology annotations

A parasitic ectoparasitic infectious disease that involves infestation of mites belonging to the family Sarcoptidae, Trombiculidae and Demodicidae.

Identifier: DOID:7894
Synonyms: acariasis; mange; mite infestations
Parent terms: is a parasitic ectoparasitic infectious disease
Child terms with annotated genes: scabies (1)
Evidence codes: ISO sequence orthology

Genes annotated directly (1):
- Tlr2 (toll-like receptor 2): ISO from CTD PMID:29253318

Further genes annotated to more specific terms (1):
Cat
